Cell wall organisation > pectin > rhamnogalacturonan I > biosynthesis > beta-1,4-galactosyltransferase
Oropetium thomaeum, MapMan bin assignment (PLAZA 5.0)

Identifier: 21.3.2.1.3
Parent bin: Cell wall organisation > pectin > rhamnogalacturonan I > biosynthesis

Genes assigned to this bin (3):
- Ot_Chr1_g19258
- Ot_Chr2_g17418
- Ot_Chr2_gn32382
